A KEGG organism pathway
Organism: Streptomyces fildesensis DSM 41987 (Prokaryotes > Bacteria > Actinomycetota > Kitasatosporales)
Genes are placed on KEGG's reference pathway by orthology. The organism may not use every step.
Only part of this genome's gene assignments is listed here.

Reactions:
* 3,4-Dihydroxyphenylethyleneglycol <=> 3,4-Dihydroxymandelaldehyde. 3,4-Dihydroxyphenylethyleneglycol + NAD+ <=> 3,4-Dihydroxymandelaldehyde + NADH + H+ (R04880, EC 1.1.1.1). Catalysed by acetaldehyde dehydrogenase / alcohol dehydrogenase: adhE (ACQFX6_39815).

The pathway described above: Tyrosine metabolism - Streptomyces fildesensis DSM 41987
KEGG pathway sfil00350
Class: Metabolism > Amino acid metabolism
